Organism: Citrus clementina
Source: MapMan bin assignment (PLAZA 5.0)

Genes assigned to this bin (1):
- LOC18041439 (DNA (cytosine-5)-methyltransferase CMT2)

MapMan bin: Chromatin organisation > DNA methylation > RNA-independent DNA methylation > DNA methyltransferase (MET)
Identifier: 12.5.2.2
Parent bin: Chromatin organisation > DNA methylation > RNA-independent DNA methylation
